A KEGG organism pathway
Organism: Methanocorpusculum labreanum (Prokaryotes > Archaea > Methanobacteriota > Methanocorpusculum)
Genes are placed on KEGG's reference pathway by orthology. The organism may not use every step.

## Reaction sequence 1 (genes listed for only part of it)
1) Acetyl-CoA <=> Acetoacetyl-CoA. 2 Acetyl-CoA <=> CoA + Acetoacetyl-CoA (R00238, EC 2.3.1.9). Catalysed by acetyl-CoA C-acetyltransferase: Mlab_1626.
2) Acetoacetyl-CoA + Acetyl-CoA => (S)-3-Hydroxy-3-methylglutaryl-CoA. (S)-3-Hydroxy-3-methylglutaryl-CoA + CoA <=> Acetyl-CoA + H2O + Acetoacetyl-CoA (R01978, EC 2.3.3.10). Catalysed by hydroxymethylglutaryl-CoA synthase: Mlab_1627.
3) (S)-3-Hydroxy-3-methylglutaryl-CoA => (R)-Mevalonate. (R)-Mevalonate + CoA + 2 NADP+ <=> (S)-3-Hydroxy-3-methylglutaryl-CoA + 2 NADPH + 2 H+ (R02082, EC 1.1.1.34). Catalysed by hydroxymethylglutaryl-CoA reductase (NADPH): Mlab_1655.
4) (R)-Mevalonate => (R)-5-Phosphomevalonate. ATP + (R)-Mevalonate <=> ADP + (R)-5-Phosphomevalonate (R02245, EC 2.7.1.36). Catalysed by mevalonate kinase: Mlab_0681.
5) (R)-5-Phosphomevalonate => trans-Anhydromevalonate 5-phosphate. (R)-5-Phosphomevalonate <=> trans-Anhydromevalonate 5-phosphate + H2O (R12894, EC 4.2.1.182). Catalysed by phosphomecalonate degydratase small subunit: Mlab_0800; phosphomecalonate degydratase large subunit: Mlab_0056.
6) trans-Anhydromevalonate 5-phosphate => Isopentenyl phosphate. trans-Anhydromevalonate 5-phosphate <=> Isopentenyl phosphate + CO2 (R12895, EC 4.1.1.126). Catalysed by flavin prenyltransferase: Mlab_0058; anhydromevalonate phosphate decarboxylase: Mlab_0057.
7) From the product of step 3: (R)-Mevalonate => (R)-Mevalonate 3-phosphate. Reaction R10779. No gene is listed for this step.
8) (R)-Mevalonate 3-phosphate => (R)-Mevalonate 3,5-bisphosphate. Reaction R10780. No gene is listed for this step.
9) (R)-Mevalonate 3,5-bisphosphate => Isopentenyl phosphate. Reaction R10781. No gene is listed for this step.
10) Isopentenyl phosphate => Isopentenyl diphosphate. ATP + Isopentenyl phosphate <=> ADP + Isopentenyl diphosphate (R10093, EC 2.7.4.26). Catalysed by isopentenyl phosphate kinase: Mlab_0682.
11) Isopentenyl diphosphate <=> Dimethylallyl diphosphate (R01123, EC 5.3.3.2). Catalysed by isopentenyl-diphosphate Delta-isomerase: Mlab_0683.

## Reaction sequence 2
1) Dimethylallyl diphosphate + Isopentenyl diphosphate => Geranyl diphosphate. Dimethylallyl diphosphate + Isopentenyl diphosphate <=> Diphosphate + Geranyl diphosphate (R01658, EC 2.5.1.1). Catalysed by geranylgeranyl diphosphate synthase, type I: Mlab_0685.
2) Geranyl diphosphate + Isopentenyl diphosphate => trans,trans-Farnesyl diphosphate. Geranyl diphosphate + Isopentenyl diphosphate <=> Diphosphate + trans,trans-Farnesyl diphosphate (R02003, EC 2.5.1.10). Catalysed by geranylgeranyl diphosphate synthase, type I: Mlab_0685.
3) trans,trans-Farnesyl diphosphate + Isopentenyl diphosphate => Geranylgeranyl diphosphate. trans,trans-Farnesyl diphosphate + Isopentenyl diphosphate <=> Diphosphate + Geranylgeranyl diphosphate (R02061, EC 2.5.1.29). Catalysed by geranylgeranyl diphosphate synthase, type I: Mlab_0685.

## Further reactions
- trans,trans-Farnesyl diphosphate => di-trans,poly-cis-Undecaprenyl diphosphate. trans,trans-Farnesyl diphosphate + 8 Isopentenyl diphosphate <=> di-trans,poly-cis-Undecaprenyl diphosphate + 8 Diphosphate (R06447, EC 2.5.1.31). Catalysed by undecaprenyl diphosphate synthase: Mlab_0125.
- Geranylgeranyl diphosphate => tritrans,heptacis-Undecaprenyl diphosphate. Geranylgeranyl diphosphate + 7 Isopentenyl diphosphate <=> 7 Diphosphate + tritrans,heptacis-Undecaprenyl diphosphate (R09730, EC 2.5.1.89). Catalysed by tritrans,polycis-undecaprenyl-diphosphate synthase [geranylgeranyl-diphosphate specific]: Mlab_0118.

The pathway described above: Terpenoid backbone biosynthesis - Methanocorpusculum labreanum
KEGG pathway mla00900
Class: Metabolism > Metabolism of terpenoids and polyketides

## Modules complete in this genome
- C10-C20 isoprenoid biosynthesis, bacteria (M00364)
- C10-C20 isoprenoid biosynthesis, archaea (M00365)
- C5 isoprenoid biosynthesis, mevalonate pathway, archaea (M00849)
